L-proline biosynthesis in Sphingobium chungbukense

Class: Amino-acid biosynthesis. Proteins placed by automatic annotation (unreviewed entries).

Sub-pathway: L-glutamate 5-semialdehyde from L-glutamate
Step 1 of 2: glutamate 5-kinase (EC 2.7.2.11). Genes: proB (YP76_16585, A0A0M3AMN3)
  L-glutamate + ATP = L-glutamyl 5-phosphate + ADP [RHEA:14877]
Step 2 of 2: glutamate-5-semialdehyde dehydrogenase (EC 1.2.1.41). Genes: proA (YP76_02175, A0A0M3AUE7)
  L-glutamate 5-semialdehyde + phosphate + NADP(+) = L-glutamyl 5-phosphate + NADPH + H(+) [RHEA:19541]

Sub-pathway: L-proline from L-glutamate 5-semialdehyde
Step 1 of 1: pyrroline-5-carboxylate reductase (EC 1.5.1.2). Genes: proC (YP76_16290, A0A0M3ARJ5)
  L-proline + NADP(+) = (S)-1-pyrroline-5-carboxylate + NADPH + 2 H(+) [RHEA:14109]
  L-proline + NAD(+) = (S)-1-pyrroline-5-carboxylate + NADH + 2 H(+) [RHEA:14105]
